A KEGG organism pathway
Organism: Deinococcus proteolyticus (Prokaryotes > Bacteria > Deinococcota > Deinococcus)
The steps and any description are KEGG's general ones. This genome's genes are matched to them by orthology.

Reactions
5-Oxoproline => L-Glutamate. ATP + 5-Oxoproline + 2 H2O <=> ADP + Orthophosphate + L-Glutamate (R00251, EC 3.5.2.9). Catalysed by 5-oxoprolinase (ATP-hydrolysing) subunit A: Deipr_2517.
RX + Glutathione => R-S-Glutathione. RX + Glutathione <=> Halide + R-S-Glutathione (R03522, EC 2.5.1.18). Catalysed by glutathione S-transferase: Deipr_2384.
NADP+ => NADPH. Isocitrate + NADP+ <=> 2-Oxoglutarate + CO2 + NADPH + H+ (R00267, EC 1.1.1.42). Catalysed by isocitrate dehydrogenase: Deipr_0474.
NADP+ => NADPH. 6-Phospho-D-gluconate + NADP+ <=> D-Ribulose 5-phosphate + CO2 + NADPH + H+ (R01528, EC 1.1.1.44). Catalysed by 6-phosphogluconate dehydrogenase: Deipr_1544.
NADP+ => NADPH. beta-D-Glucose 6-phosphate + NADP+ <=> D-Glucono-1,5-lactone 6-phosphate + NADPH + H+ (R02736, EC 1.1.1.363, 1.1.1.49). Catalysed by glucose-6-phosphate 1-dehydrogenase: Deipr_1543.

The pathway described above: Glutathione metabolism - Deinococcus proteolyticus
KEGG pathway dpt00480
Class: Metabolism > Metabolism of other amino acids
